Galactose metabolism in Bipolaris zeicola 26-R-13

Class: Carbohydrate metabolism. Proteins placed by automatic annotation (unreviewed entries).

Member: galactokinase (EC 2.7.1.6). Genes: COCCADRAFT_84462 (W6Z2H3)
  alpha-D-galactose + ATP = alpha-D-galactose 1-phosphate + ADP + H(+) [RHEA:13553]
Member: UDP-glucose--hexose-1-phosphate uridylyltransferase (EC 2.7.7.12). Genes: COCCADRAFT_8518 (W6YDK4)
  alpha-D-galactose 1-phosphate + UDP-alpha-D-glucose = alpha-D-glucose 1-phosphate + UDP-alpha-D-galactose [RHEA:13989]
Member: UDP-glucose 4-epimerase (EC 5.1.3.2). Genes: COCCADRAFT_93037 (W6YSV8)
  UDP-alpha-D-glucose = UDP-alpha-D-galactose [RHEA:22168]
